Organism: Longimonas halophila. Proteins placed by automatic annotation (unreviewed entries).

Sub-pathway: pyridoxine 5'-phosphate from D-erythrose 4-phosphate
Step 3 of 5: phosphoserine transaminase (EC 2.6.1.52). Genes: serC (CRI93_04635, A0A2H3NNB0)
  4-(phosphooxy)-L-threonine + 2-oxoglutarate = (R)-3-hydroxy-2-oxo-4-phosphooxybutanoate + L-glutamate [RHEA:16573]
  O-phospho-L-serine + 2-oxoglutarate = 3-phosphooxypyruvate + L-glutamate [RHEA:14329]
Step 4 of 5: 4-hydroxythreonine-4-phosphate dehydrogenase (EC 1.1.1.262). Genes: pdxA (CRI93_00075, A0A2H3NPP8)
  4-(phosphooxy)-L-threonine + NAD(+) = 3-amino-2-oxopropyl phosphate + CO2 + NADH [RHEA:32275]
Step 5 of 5: pyridoxine 5'-phosphate synthase (EC 2.6.99.2). Genes: pdxJ (CRI93_04090, A0A2H3NN08)
  3-amino-2-oxopropyl phosphate + 1-deoxy-D-xylulose 5-phosphate = pyridoxine 5'-phosphate + phosphate + 2 H2O + H(+) [RHEA:15265]

Pathway: pyridoxine 5'-phosphate biosynthesis (cofactor biosynthesis) in Longimonas halophila.
